Lipoate biosynthesis in Aster yellows witches-broom phytoplasma AYWB

Genome GCF_000012225.1 (Mycoplasmota); 1 of 3 orthologous groups present.

- LplA, Lipoate-protein ligase A (COG0095; EC 6.3.1.20): AYWB_RS01960 (WP_011412693.1, 338 aa)
Not found in this genome: LipA (COG0320), LipB (COG0321)
